Organism: Zymoseptoria tritici IPO323. Proteins placed by automatic annotation (unreviewed entries).

Sub-pathway: L-glutamate from L-proline
Step 2 of 2: L-glutamate gamma-semialdehyde dehydrogenase (EC 1.2.1.88). Genes: MYCGRDRAFT_67317 (F9WYJ2)
  L-glutamate 5-semialdehyde + NAD(+) + H2O = L-glutamate + NADH + 2 H(+) [RHEA:30235]

Pathway: L-proline degradation into L-glutamate (amino-acid degradation) in Zymoseptoria tritici IPO323.
